Thiamine diphosphate biosynthesis in Calidris pygmaea

Class: Cofactor biosynthesis. Proteins placed by automatic annotation (unreviewed entries).

Sub-pathway: thiamine diphosphate from thiamine
Step 1 of 1. Genes: ENSCPGG00000009825.1 (A0A8C3JTZ1)
  thiamine + UTP = thiamine diphosphate + UMP + H(+) [RHEA:79423]
